Oxidative phosphorylation - Sulfobacillus acidophilus TPY
KEGG pathway say00190
Organism: Sulfobacillus acidophilus TPY (Prokaryotes > Bacteria > Clostridia > Sulfobacillus)
The steps and any description are KEGG's general ones. This genome's genes are matched to them by orthology.
Class: Metabolism > Energy metabolism

Reactions:
- Succinate + Quinone => Fumarate + Hydroquinone. Quinone + Succinate <=> Hydroquinone + Fumarate (R02164, EC 1.3.5.1). Catalysed by succinate dehydrogenase flavoprotein subunit: sdhA (TPY_3362); succinate dehydrogenase iron-sulfur subunit: sdhB (TPY_3361).
- Ubiquinone + NADH + H+ => Ubiquinol + NAD+. Ubiquinone + NADH + H+ + 4 H+ <=> Ubiquinol + NAD+ + 4 H+ (R11945, EC 7.1.1.2). Catalysed by NADH-quinone oxidoreductase subunit A: nuoA (TPY_0856), ndhC (TPY_1036); NADH-quinone oxidoreductase subunit B: TPY_0858, nuoB (TPY_1037); NADH-quinone oxidoreductase subunit C: nuoC (TPY_0859), ndhJ (TPY_1038); NADH-quinone oxidoreductase subunit D: nuoD (TPY_0860), ndhH (TPY_1039); NADH-quinone oxidoreductase subunit E: nuoE (TPY_0861); NADH-quinone oxidoreductase subunit F: nuoF (TPY_0862), TPY_2916, TPY_3667; NADH-quinone oxidoreductase subunit G: nuoG (TPY_0863); NADH-quinone oxidoreductase subunit H: TPY_0864, nuoH (TPY_1040); NADH-quinone oxidoreductase subunit I: nuoI (TPY_0865); NADH-quinone oxidoreductase subunit J: TPY_0866, TPY_1042; NADH-quinone oxidoreductase subunit K: nuoK (TPY_0867), TPY_1043; NADH-quinone oxidoreductase subunit L: nuoL (TPY_0868), TPY_1044, nuoL (TPY_2996); NADH-quinone oxidoreductase subunit M: nuoM (TPY_0869); NADH-quinone oxidoreductase subunit N: nuoN (TPY_0870), TPY_1046; NAD(P)H-quinone oxidoreductase subunit 4: TPY_1045; NAD(P)H-quinone oxidoreductase subunit I: ndhI (TPY_1041).

Other genes on the map:
- TPY_3080: ubiquinol-cytochrome c reductase cytochrome b subunit [K00412]
- cydA (TPY_1817): cytochrome bd ubiquinol oxidase subunit I [K00425; EC 7.1.1.7]
- cydA (TPY_1843): cytochrome bd ubiquinol oxidase subunit I [K00425; EC 7.1.1.7]
- cydA (TPY_3556): cytochrome bd ubiquinol oxidase subunit I [K00425; EC 7.1.1.7]
- cydB (TPY_1818): cytochrome d ubiquinol oxidase, subunit II [K00426; EC 7.1.1.7]
- cydB (TPY_1842): cytochrome d ubiquinol oxidase, subunit II [K00426; EC 7.1.1.7]
- cydB (TPY_3557): cytochrome d ubiquinol oxidase, subunit II [K00426; EC 7.1.1.7]
- ppa (TPY_1793): Inorganic diphosphatase [K01507; EC 3.6.1.1]
- atpB (TPY_0806): F-type H+-transporting ATPase subunit a [K02108]
- atpF (TPY_0808): F-type H+-transporting ATPase subunit b [K02109]
- TPY_0807: F-type H+-transporting ATPase subunit c [K02110]
- atpA (TPY_0810): ATP synthase f1, alpha subunit [K02111; EC 7.1.2.2, 7.2.2.1]
- atpD (TPY_0812): ATP synthase subunit beta [K02112; EC 7.1.2.2, 7.2.2.1]
- atpH (TPY_0809): F-type H+-transporting ATPase subunit delta [K02113]
- atpC (TPY_0813): F-type H+-transporting ATPase subunit epsilon [K02114]
- atpG (TPY_0811): F-type H+-transporting ATPase subunit gamma [K02115]
- cyoE (TPY_3005): putative heme O synthase [K02257; EC 2.5.1.141]
- cyoE (TPY_3228): putative heme O synthase [K02257; EC 2.5.1.141]
- TPY_3081: cytochrome oxidase assembly [K02259; EC 1.17.99.9]
- TPY_3008: CoxA [K02274; EC 7.1.1.9]
- TPY_3231: CoxA [K02274; EC 7.1.1.9]
- coxB (TPY_3009): cytochrome c oxidase subunit II [K02275; EC 7.1.1.9]
- coxB (TPY_3232): CoxB [K02275; EC 7.1.1.9]
- TPY_3007: hypothetical protein [K02276; EC 7.1.1.9]
- TPY_3230: hypothetical protein [K02276; EC 7.1.1.9]
- qoxA (TPY_0364): Quinol oxidase subunit 2 [K02826; EC 7.1.1.5]
- qoxB (TPY_0365): Cytochrome-c oxidase [K02827; EC 7.1.1.5]
- cyoC (TPY_0366): cytochrome aa3 quinol oxidase subunit III [K02828; EC 7.1.1.5]
- TPY_0367: cytochrome o ubiquinol oxidase subunit iv [K02829; EC 7.1.1.5]
- ndh (TPY_1738): FAD-dependent pyridine nucleotide-disulfide oxidoreductase [K03885; EC 1.6.5.9]
- TPY_1472: HAD family hydrolase [K06019; EC 3.6.1.1]

Modules complete in this genome:
- NADH:quinone oxidoreductase, prokaryotes (M00144)
- Cytochrome c oxidase, prokaryotes (M00155)
- Cytochrome aa3-600 menaquinol oxidase (M00416)
- F-type ATPase, prokaryotes and chloroplasts (M00157)
